Pyrimidine biosynthesis in Oceanobacillus iheyensis HTE831

Genome GCF_000011245.1 (Bacilli); 9 of 10 orthologous groups present.

- PyrB, Asparta (COG0540; Hte carbamoyltransferase, catalytic subunit): OB_RS07720 (WP_011065889.1, 309 aa)
- AllB, Dihydroorotase (COG0044; EC 3.5.2.3): OB_RS07725 (WP_011065890.1, 430 aa)
- PyrD, Dihydroorotate dehydrogenase (COG0167; EC 1.3.5.2): OB_RS07745 (WP_011065894.1, 304 aa)
- PyrE, Orotate phosphoribosyltransferase (COG0461; EC 2.4.2.10): OB_RS07755 (WP_011065896.1, 202 aa)
- PyrF, Orotidine-5'-phosphate decarboxylase (COG0284; EC 4.1.1.23): OB_RS07750 (WP_011065895.1, 231 aa)
- Adk, Adenylate kinase (COG0563; EC 2.7.4.3): OB_RS00850 (WP_011064543.1, 215 aa), OB_RS05745 (WP_011065483.1, 172 aa), OB_RS06525 (WP_011065643.1, 169 aa)
- PyrH, Uridylate kinase (COG0528; EC 2.7.4.22): OB_RS08220 (WP_011065988.1, 240 aa)
- Ndk, Nucleoside diphosphate kinase (COG0105; EC 2.7.4.6): OB_RS09200 (WP_011066186.1, 148 aa)
- PyrG, CTP synthase (UTP-ammonia lyase) (COG0504; EC 6.3.4.2): OB_RS15340 (WP_011067403.1, 535 aa)
Not found in this genome: PyrC (COG0418)
